Organism: Zea mays
Source: MapMan bin assignment (PLAZA 5.0)

Genes assigned to this bin (2):
- LOC100279707 (uncharacterized LOC100279707)
- LOC100279917 (uncharacterized LOC100279917)

MapMan bin: Lipid metabolism > fatty acid biosynthesis > plastidial fatty acid synthase (ptFAS) system > ketoacyl-ACP synthase (ptKAS) activities > ketoacyl-ACP synthase I
Identifier: 5.1.4.2.1
Parent bin: Lipid metabolism > fatty acid biosynthesis > plastidial fatty acid synthase (ptFAS) system > ketoacyl-ACP synthase (ptKAS) activities
